Organism: Glycine max
Source: MapMan bin assignment (PLAZA 5.0)

Helicase component eIF4A3 (2):
- LOC100795032 (eukaryotic initiation factor 4A-3)
- LOC100800020 (eukaryotic initiation factor 4A-3)

Component Magoh (3):
- LOC100305742 (protein mago nashi-like)
- LOC100499908 (protein mago nashi homolog)
- LOC100813864 (protein mago nashi homolog 2)

Component Y14 (2):
- LOC100527187 (uncharacterized LOC100527187)
- LOC100778595 (RNA-binding protein Y14)

Component CASC3 (4):
LOC100779103 LOC100796971 LOC100816837 LOC100792594

MapMan bin: Protein biosynthesis > mRNA quality control > Exon Junction complex (EJC) > core components
Identifier: 17.3.1.1
Parent bin: Protein biosynthesis > mRNA quality control > Exon Junction complex (EJC)
Child terms with annotated genes: Protein biosynthesis > mRNA quality control > Exon Junction complex (EJC) > core components > helicase component eIF4A3 (2); Protein biosynthesis > mRNA quality control > Exon Junction complex (EJC) > core components > component Magoh (3); Protein biosynthesis > mRNA quality control > Exon Junction complex (EJC) > core components > component Y14 (2); Protein biosynthesis > mRNA quality control > Exon Junction complex (EJC) > core components > component CASC3 (4)
